# Gastric cancer - Mustela nigripes (black-footed ferret)
KEGG pathway mnp05226
Organism: Mustela nigripes (black-footed ferret) (Eukaryotes > Animals > Mammals > Carnivora)
Derived from the reference map by orthology, which does not show that the pathway is active here.
Class: Human Diseases > Cancer: specific types

Gastric cancer (GC) is one of the world's most common cancers. According to Lauren's histological classification gastric cancer is divided into two distinct histological groups - the intestinal and diffuse types. Several genetic changes have been identified in intestinal-type GC. The intestinal metaplasia is characterized by mutations in p53 gene, reduced expression of retinoic acid receptor beta (RAR-beta) and hTERT expression. Gastric adenomas furthermore display mutations in the APC gene, reduced p27 expression and cyclin E amplification. In addition, amplification and overexpression of c-ErbB2, reduced TGF-beta receptor type I (TGFBRI) expression and complete loss of p27 expression are commonly observed in more advanced GC. The main molecular changes observed in diffuse-type GCs include loss of E-cadherin function by mutations in CDH1 and amplification of MET and FGFR2F.

Interactions and regulation (reference wiring, genes placed by orthology):
- CDX2 induces expression of 132016659 [MUC2], CDH17, REG4 and ABCB1.
- CDX2 represses expression of SHH.
- WNT1 group (WNT1, WNT2B, WNT2, WNT3, WNT3A, WNT4, WNT5A, WNT5B, WNT6, WNT7A, WNT7B, WNT9B, WNT9A, WNT10A, WNT10B, WNT11, WNT16) activates the complex of LRP5/LRP6 + FZD7 group (FZD7, FZD1, FZD2, FZD3, FZD4, FZD5, FZD8, FZD6, FZD10, FZD9, 132013078 [FZD9_10]).
- FZD7 group activates DVL1/DVL2/DVL3.
- DVL1/DVL2/DVL3 binds FRAT1/132016662 [FRAT1].
- DVL1/DVL2/DVL3 inhibits GSK3B.
- The complex of AXIN1/AXIN2 + APC2/APC + GSK3B inhibits the complex of CSNK1A1 + CTNNB1 by phosphorylation.
- CTNNB1 activates TCF7 group (TCF7, TCF7L1, TCF7L2, LEF1).
- TCF7 group induces expression of MYC and CCND1.
- Retinoate/9-cis-Retinoic acid activates the complex of RARB + RXRA/RXRB/RXRG (this link is lost in the disease state).
- TP53 has lost its interaction with CDKN1A, GADD45A/GADD45B/GADD45G, BAX, BAK1, 132008234 [DDB2]/132008429 [DDB2] and POLK.
- EGF activates the complex of ERBB2 + EGFR.
- The complex of ERBB2 + EGFR activates SHC1 group (SHC1, SHC2, SHC3, SHC4) and PIK3CD group (PIK3CD, PIK3CB, PIK3CA, PIK3R3, PIK3R2, PIK3R1).
- SHC1 group activates GRB2.
- GRB2 activates SOS2/SOS1.
- SOS2/SOS1 activates HRAS group (HRAS, KRAS, NRAS, 132027717 [HRAS], 132002077 [NRAS]).
- HRAS group activates ARAF/BRAF/RAF1.
- ARAF/BRAF/RAF1 activates MAP2K1/MAP2K2 by phosphorylation.
- MAP2K1/MAP2K2 activates MAPK1/MAPK3/132008541 [ERK] by phosphorylation.
- PIK3CD group activates Phosphatidylinositol-3,4,5-trisphosphate.
- Phosphatidylinositol-3,4,5-trisphosphate activates AKT1/AKT2/AKT3.
- AKT1/AKT2/AKT3 indirectly activates MTOR.
- AKT1/AKT2/AKT3 inhibits TP53 by phosphorylation.
- TP53 inhibits BCL2.
- MTOR activates RPS6KB1/RPS6KB2.
- TERT activates DNA.
- TGFB1/TGFB2/TGFB3 activates the complex of TGFBR1 + TGFBR2.
- The complex of TGFBR1 + TGFBR2 has lost its interaction with SMAD2/SMAD3.
- SMAD2/SMAD3 binds SMAD4.
- SMAD2/SMAD3 induces expression of CDKN2B and CDKN1A (this link is lost in the disease state).
- CDKN1B inhibits the complex of CCNE1/CCNE2 + CDK2 (this link is lost in the disease state).
- The complex of CCNE1/CCNE2 + CDK2 phosphorylates RB1.
- RB1 dissociates from E2F1/E2F2/E2F3.
- CDH1/132005529 [CDH1] binds CTNNA3/CTNNA2/CTNNA1 and JUP.
- CDH1/132005529 [CDH1] binds CTNNB1 (missing interaction).
- HGF activates MET.
- MET activates GRB2 and GAB1.
- GAB1 activates PIK3CD group.
- AKT1/AKT2/AKT3 inhibits GSK3B.
- FGF1 group (FGF1, FGF2, FGF7, FGF17, FGF9, FGF3, FGF4, FGF20, FGF16, FGF22, FGF8, FGF5, FGF6, FGF18, FGF10, FGF19, FGF21, FGF23) activates FGFR2.
- FGFR2 activates GRB2 and GAB1.
- TERT activates DNA.
- TP53 induces expression of CDKN1A, GADD45A/GADD45B/GADD45G, BAX, BAK1, 132008234 [DDB2]/132008429 [DDB2] and POLK (this link is lost in the disease state).

Genes:
- WNT2B (132001300): wingless-type MMTV integration site family, member 2 [K00182]
- WNT2 (132014966): wingless-type MMTV integration site family, member 2 [K00182]
- WNT3 (132003761): wingless-type MMTV integration site family, member 3 [K00312]
- WNT3A (132027458): wingless-type MMTV integration site family, member 3 [K00312]
- WNT4 (132001736): wingless-type MMTV integration site family, member 4 [K00408]
- WNT5A (132011434): wingless-type MMTV integration site family, member 5 [K00444]
- WNT5B (132019984): wingless-type MMTV integration site family, member 5 [K00444]
- WNT6 (132012885): wingless-type MMTV integration site family, member 6 [K00445]
- WNT7A (132009901): wingless-type MMTV integration site family, member 7 [K00572]
- WNT7B (132019118): wingless-type MMTV integration site family, member 7 [K00572]
- PIK3CD (132001008): phosphatidylinositol 4,5-bisphosphate 3-kinase catalytic subunit delta isoform isoform X1 [K00922; EC 2.7.1.153]
- PIK3CB (132010495): LOW QUALITY PROTEIN: phosphatidylinositol 4,5-bisphosphate 3-kinase catalytic subunit beta isoform [K00922; EC 2.7.1.153]
- PIK3CA (132012033): phosphatidylinositol 4,5-bisphosphate 3-kinase catalytic subunit alpha isoform [K00922; EC 2.7.1.153]
- WNT9B (132004000): wingless-type MMTV integration site family, member 9 [K01064]
- WNT9A (132027456): wingless-type MMTV integration site family, member 9 [K01064]
- WNT10A (132013558): wingless-type MMTV integration site family, member 10 [K01357]
- WNT10B (132020687): wingless-type MMTV integration site family, member 10 [K01357]
- WNT11 (132011974): wingless-type MMTV integration site family, member 11 [K01384]
- WNT16 (132014957): wingless-type MMTV integration site family, member 16 [K01558]
- APC2 (132010709): adenomatous polyposis coli protein 2 isoform X1 [K02085]
- APC (132028849): adenomatous polyposis coli protein isoform X1 [K02085]
- CTNNB1 (132011705): catenin beta-1 [K02105]
- AXIN1 (132027097): axin-1 isoform X1 [K02157]
- BAX (132006078): apoptosis regulator BAX [K02159]
- BCL2 (132023669): apoptosis regulator Bcl-2 isoform X1 [K02161]
- CDK2 (132019778): cyclin-dependent kinase 2 isoform X1 [K02206; EC 2.7.11.22]
- FZD2 (132004445): frizzled-2 [K02235]
- FZD3 (132013527): frizzled-3 isoform X1 [K02329]
- DVL1 (132001712): segment polarity protein dishevelled [K02353]
- DVL2 (132003337): segment polarity protein dishevelled [K02353]
- DVL3 (132011994): segment polarity protein dishevelled [K02353]
- FZD4 (132025302): frizzled-4 [K02354]
- FZD5 (132013501): frizzled-5 [K02375]
- FZD8 (132020212): frizzled-8 [K02375]
- FZD6 (132014222): frizzled-6 [K02376]
- FZD7 (132013459): frizzled-7 [K02432]
- FZD1 (132015961): frizzled-1 [K02432]
- TCF7 (132028516): transcription factor 7 isoform X1 [K02620]
- PIK3R3 (132000809): phosphatidylinositol 3-kinase regulatory subunit gamma isoform X1 [K02649]
- PIK3R2 (132011173): phosphatidylinositol 3-kinase regulatory subunit beta [K02649]
- PIK3R1 (132028693): phosphatidylinositol 3-kinase regulatory subunit alpha isoform X1 [K02649]
- HRAS (132016391): GTPase HRas isoform X1 [K02833]
- 132027717: LOW QUALITY PROTEIN: ras protein let-60-like [K02833]
- 132013078: frizzled-9-like [K02842]
- FZD10 (132023788): frizzled-10 [K02842]
- FZD9 (132027162): frizzled-9 [K02842]
- LRP5 (132008378): low density lipoprotein receptor-related protein 5/6 [K03068]
- LRP6 (132019493): low density lipoprotein receptor-related protein 5/6 [K03068]
- FRAT1 (132015350): frequently rearranged in advanced T-cell lymphomas 1 [K03069]
- 132016662: frequently rearranged in advanced T-cell lymphomas 1 [K03069]
- GSK3B (132012195): glycogen synthase kinase-3 beta isoform X1 [K03083; EC 2.7.11.26]
- SOS2 (131999927): son of sevenless homolog 2 isoform X1 [K03099]
- SOS1 (132021307): son of sevenless homolog 1 isoform X1 [K03099]
- WNT1 (132020688): wingless-type MMTV integration site family, member 1 [K03209]
- POLK (132028736): DNA polymerase kappa isoform X1 [K03511; EC 2.7.7.7]
- EGF (132002212): pro-epidermal growth factor [K04357]
- FGF7 (131998728): fibroblast growth factor 7 isoform X1 [K04358]
- FGF17 (131998918): fibroblast growth factor 17 isoform X1 [K04358]
- FGF9 (132002632): fibroblast growth factor 9 [K04358]
- FGF3 (132004528): fibroblast growth factor 3 [K04358]
- FGF4 (132004607): fibroblast growth factor 4 [K04358]
- FGF20 (132006489): fibroblast growth factor 20 [K04358]
- FGF16 (132007507): fibroblast growth factor 16 [K04358]
- FGF22 (132010674): fibroblast growth factor 22 isoform X1 [K04358]
- FGF8 (132015368): fibroblast growth factor 8 [K04358]
- FGF5 (132016131): fibroblast growth factor 5 [K04358]
- FGF6 (132020822): fibroblast growth factor 6 [K04358]
- FGF18 (132027828): fibroblast growth factor 18 isoform X1 [K04358]
- FGF10 (132028292): fibroblast growth factor 10 [K04358]
- EGFR (132016105): epidermal growth factor receptor [K04361; EC 2.7.10.1]
- GRB2 (132003151): growth factor receptor-bound protein 2 [K04364]
- BRAF (132015636): serine/threonine-protein kinase B-raf [K04365; EC 2.7.11.1]
- RAF1 (132011570): RAF proto-oncogene serine/threonine-protein kinase isoform X1 [K04366; EC 2.7.11.1]
- MAP2K1 (131999543): dual specificity mitogen-activated protein kinase kinase 1 [K04368; EC 2.7.12.2]
- MAP2K2 (132010799): dual specificity mitogen-activated protein kinase kinase 2 isoform X1 [K04369; EC 2.7.12.2]
- 132008541: mitogen-activated protein kinase 1-like [K04371; EC 2.7.11.24]
- MAPK1 (132023779): mitogen-activated protein kinase 1 [K04371; EC 2.7.11.24]
- MAPK3 (132026755): mitogen-activated protein kinase 3 [K04371; EC 2.7.11.24]
- MYC (132014301): myc proto-oncogene protein isoform X1 [K04377]
- AXIN2 (132004311): axin-2 isoform X1 [K04385]
- TGFBR2 (132011733): TGF-beta receptor type-2 isoform X1 [K04388; EC 2.7.11.30]
- GADD45A (132000996): growth arrest and DNA damage-inducible protein GADD45 alpha [K04402]
- GADD45B (132009643): growth arrest and DNA damage-inducible protein GADD45 beta [K04402]
- GADD45G (132025201): growth arrest and DNA damage-inducible protein GADD45 gamma isoform X1 [K04402]
- TP53 (132003790): cellular tumor antigen p53 isoform X1 [K04451]
- AKT1 (132000311): RAC-alpha serine/threonine-protein kinase [K04456; EC 2.7.11.1]
- AKT2 (132005674): RAC-beta serine/threonine-protein kinase isoform X1 [K04456; EC 2.7.11.1]
- AKT3 (132025379): RAC-gamma serine/threonine-protein kinase [K04456; EC 2.7.11.1]
- TCF7L1 (132021404): transcription factor 7-like 1 isoform X1 [K04490]
- TCF7L2 (132016786): transcription factor 7-like 2 isoform X1 [K04491]
- LEF1 (132002001): lymphoid enhancer-binding factor 1 isoform X1 [K04492]
- SMAD2 (132023610): mothers against decapentaplegic homolog 2 [K04500]
- SMAD4 (132023630): mothers against decapentaplegic homolog 4 [K04501]
- CCND1 (132017399): G1/S-specific cyclin-D1 isoform X1 [K04503]
- TGFBR1 (132024567): TGF-beta receptor type-1 isoform X1 [K04674; EC 2.7.11.30]
- CDKN2B (132024693): cyclin-dependent kinase inhibitor 2B [K04685]
- RPS6KB1 (132004290): ribosomal protein S6 kinase beta-1 isoform X1 [K04688; EC 2.7.11.1]
- RPS6KB2 (132017832): ribosomal protein S6 kinase beta-2 isoform X1 [K04688; EC 2.7.11.1]
- ERBB2 (132003912): receptor tyrosine-protein kinase erbB-2 [K05083; EC 2.7.10.1]
- FGFR2 (132016838): fibroblast growth factor receptor 2 isoform X1 [K05093; EC 2.7.10.1]
- MET (132015770): hepatocyte growth factor receptor [K05099; EC 2.7.10.1]
- HGF (132015990): hepatocyte growth factor isoform X1 [K05460]
- ABCB1 (132015975): ATP-dependent translocase ABCB1 isoform X1 [K05658; EC 7.6.2.2]
- 132005529: cadherin-1-like isoform X1 [K05689]
- CDH1 (132005731): cadherin-1 [K05689]
- CTNNA3 (132016296): catenin alpha-3 isoform X1 [K05691]
- CTNNA2 (132021409): catenin alpha-2 isoform X1 [K05691]
- CTNNA1 (132028558): catenin alpha-1 [K05691]
- SHC1 (132025921): SHC-transforming protein 1 isoform X1 [K06279]
- RB1 (132002924): retinoblastoma-associated protein [K06618]
- E2F3 (132017636): transcription factor E2F3 isoform X1 [K06620]
- CDKN1B (132019499): cyclin-dependent kinase inhibitor 1B [K06624]
- CDKN1A (132018107): cyclin-dependent kinase inhibitor 1 [K06625]
- CCNE1 (132005318): G1/S-specific cyclin-E1 [K06626]
- CCNE2 (132014173): G1/S-specific cyclin-E2 [K06626]
- CDH17 (132014164): cadherin 17, LI cadherin [K06811]
- MTOR (132001170): serine/threonine-protein kinase mTOR [K07203; EC 2.7.11.1]
- KRAS (132019561): GTPase KRas isoform X1 [K07827]
- NRAS (132001334): GTPase NRas [K07828]
- 132002077: LOW QUALITY PROTEIN: GTPase NRas-like [K07828]
- RXRA (132024263): retinoic acid receptor RXR-alpha isoform X1 [K08524]
- RXRB (132017868): retinoic acid receptor RXR-beta isoform X1 [K08525]
- RXRG (132025734): retinoic acid receptor RXR-gamma isoform X1 [K08526]
- RARB (132011748): retinoic acid receptor beta isoform X1 [K08528]
- MLH1 (132011671): DNA mismatch repair protein MLH1 [K08734]
- ARAF (132007524): serine/threonine-protein kinase A-Raf isoform X1 [K08845; EC 2.7.11.1]
- CSNK1A1 (132028314): casein kinase I isoform X1 [K08957; EC 2.7.11.1]
- E2F2 (132001761): transcription factor E2F2 [K09389]
- GAB1 (131999865): GRB2-associated-binding protein 1 [K09593]
- JUP (132003423): junction plakoglobin [K10056]
- 132008234: DNA damage-binding protein 2 [K10140]
- 132008429: DNA damage-binding protein 2 [K10140]
- 132016659: mucin-2 [K10955]
- TERT (132028183): telomerase reverse transcriptase isoform X1 [K11126; EC 2.7.7.49]
- SHH (132015525): sonic hedgehog [K11988]
- TGFB1 (132005078): transforming growth factor beta-1 proprotein isoform X1 [K13375]
- TGFB2 (132025704): transforming growth factor beta-2 proprotein isoform X1 [K13376]
- TGFB3 (132000151): transforming growth factor beta-3 proprotein [K13377]
- BAK1 (132017889): bcl-2 homologous antagonist/killer isoform X1 [K14021]
- SHC2 (132010667): SHC-transforming protein 2 [K17447]
- SHC3 (132024896): SHC-transforming protein 3 [K17448]
- SHC4 (131999737): SHC-transforming protein 4 [K17449]
- E2F1 (132021842): transcription factor E2F1 [K17454]
- FGF1 (132028621): fibroblast growth factor 1 [K18496]
- FGF2 (132028444): LOW QUALITY PROTEIN: fibroblast growth factor 2 [K18497]
- CDX2 (132002773): homeobox protein CDX-2 [K22234]
- REG4 (132000705): regenerating islet-derived protein 4 [K22244]
- FGF23 (132020823): fibroblast growth factor 23 [K22428]
- FGF21 (132005252): fibroblast growth factor 21 [K22429]
- FGF19 (132004742): fibroblast growth factor 19 [K22603]
- SMAD3 (131999550): mothers against decapentaplegic homolog 3 [K23605]
